Pathway: Ubiquinone and other terpenoid-quinone biosynthesis - Natrinema zhouii
KEGG pathway nay00130
Organism: Natrinema zhouii (Prokaryotes > Archaea > Methanobacteriota > Natrinema)
The steps and any description are KEGG's general ones. This genome's genes are matched to them by orthology.
Class: Metabolism > Metabolism of cofactors and vitamins

Ubiquinone (UQ), also called coenzyme Q, and plastoquinone (PQ) are electron carriers in oxidative phosphorylation and photosynthesis, respectively. The quinoid nucleus of ubiquinone is derived from the shikimate pathway; 4-hydroxybenzoate is directly formed from chorismate in bacteria, while it can be formed from either chorismate or tyrosine in yeast. The following biosynthesis of terpenoid moiety involves reactions of prenylation, decarboxylation, and three hydroxylations alternating with three methylations. The order of these reactions are somewhat different between bacteria and yeast. Phylloquinone (vitamin K1), menaquinone (vitamin K2), and tocopherol (vitamin E) are fat-soluble vitamins. Phylloquinone is a compound present in all photosynthetic plants serving as a cofactor for photosystem I-mediated electron transport. Menaquinone is an obligatory component of the electron-transfer pathway in bacteria.

## Menaquinone biosynthesis, chorismate (+ polyprenyl-PP) => menaquinol (module M00116, partly present)
(1) Chorismate <=> Isochorismate (R01717, EC 5.4.4.2). Catalysed by menaquinone-specific isochorismate synthase: HYG81_18285.
(2) Isochorismate => 2-Succinyl-5-enolpyruvyl-6-hydroxy-3-cyclohexene-1-carboxylate. Isochorismate + 2-Oxoglutarate <=> 2-Succinyl-5-enolpyruvyl-6-hydroxy-3-cyclohexene-1-carboxylate + CO2 (R08165, EC 2.2.1.9). Catalysed by 2-succinyl-5-enolpyruvyl-6-hydroxy-3-cyclohexene-1-carboxylate synthase: menD (HYG81_18280).
(3) 2-Succinyl-5-enolpyruvyl-6-hydroxy-3-cyclohexene-1-carboxylate => (1R,6R)-6-Hydroxy-2-succinylcyclohexa-2,4-diene-1-carboxylate. Reaction R08166. No gene is listed for this step.
(4) (1R,6R)-6-Hydroxy-2-succinylcyclohexa-2,4-diene-1-carboxylate => 2-Succinylbenzoate. 2-Succinylbenzoate + H2O <=> (1R,6R)-6-Hydroxy-2-succinylcyclohexa-2,4-diene-1-carboxylate (R04031, EC 4.2.1.113). Catalysed by o-succinylbenzoate synthase: HYG81_18250.
(5) 2-Succinylbenzoate => 2-Succinylbenzoyl-CoA. ATP + 2-Succinylbenzoate + CoA <=> AMP + Diphosphate + 2-Succinylbenzoyl-CoA (R04030, EC 6.2.1.26). Catalysed by o-succinylbenzoate---CoA ligase: HYG81_18245.
(6) 2-Succinylbenzoyl-CoA <=> 1,4-Dihydroxy-2-naphthoyl-CoA. 2-Succinylbenzoyl-CoA <=> 1,4-Dihydroxy-2-naphthoyl-CoA + H2O (R07263, EC 4.1.3.36). Catalysed by naphthoate synthase: HYG81_18265.
(7) 1,4-Dihydroxy-2-naphthoyl-CoA => 1,4-Dihydroxy-2-naphthoate. Reaction R07262. No gene is listed for this step.
(8) 1,4-Dihydroxy-2-naphthoate + all-trans-Polyprenyl diphosphate => Demethylmenaquinol. all-trans-Polyprenyl diphosphate + 1,4-Dihydroxy-2-naphthoate <=> Demethylmenaquinol + Diphosphate + CO2 (R10757, EC 2.5.1.74). Catalysed by 1,4-dihydroxy-2-naphthoate polyprenyltransferase: HYG81_18255, HYG81_19205.
(9) Demethylmenaquinol => Menaquinol. Reaction R09736. No gene is listed for this step.

## Further reactions
* 4-Hydroxybenzoyl-CoA => 4-Hydroxybenzoate. 4-Hydroxybenzoyl-CoA + H2O <=> 4-Hydroxybenzoate + CoA (R01301, EC 3.1.2.23). Catalysed by 4-hydroxybenzoyl-CoA thioesterase: HYG81_22795.

## Compounds on the reference map, across all species
L-Tyrosine; 4-Hydroxybenzoate; p-Coumaroyl-CoA; Chorismate; Geranyl diphosphate; Geranylgeranyl diphosphate; Ubiquinol; Ubiquinone; trans-Cinnamate; Homogentisate; 4-Coumarate; Menaquinone; Isochorismate; 3-(4-Hydroxyphenyl)pyruvate; Phylloquinone; alpha-Tocopherol; gamma-Tocopherol; 2-Succinylbenzoate; 4-Hydroxybenzoyl-CoA; 2-Succinylbenzoyl-CoA; Phylloquinol; 1,4-Dihydroxy-2-naphthoate; (R)-3-(4-Hydroxyphenyl)lactate; 4-(beta-D-Glucosyloxy)benzoate; all-trans-Nonaprenyl diphosphate; Phytyl diphosphate; 2-Polyprenylphenol; (1R,6R)-6-Hydroxy-2-succinylcyclohexa-2,4-diene-1-carboxylate; Menaquinol; all-trans-Polyprenyl diphosphate; 4-Hydroxy-3-polyprenylbenzoate; Vitamin K1 epoxide; Spirodilactone; Geranylhydroquinone; 2-Phytyl-1,4-naphthoquinone; delta-Tocopherol; beta-Tocopherol; alpha-Tocotrienol; beta-Tocotrienol; gamma-Tocotrienol; delta-Tocotrienol; 1,4-Dihydroxy-2-naphthoyl-CoA; 2-Methyl-6-phytylquinol; 2,3-Dimethyl-5-phytylquinol; 2-Succinyl-5-enolpyruvyl-6-hydroxy-3-cyclohexene-1-carboxylate; Plastoquinol-9; Futalosine; Dehypoxanthine futalosine; Cyclic dehypoxanthine futalosine; 1,4-Dihydroxy-6-naphthoate; Shikonin; 2-Polyprenyl-6-hydroxyphenol; 2-Polyprenyl-6-methoxyphenol; 3,4-Dihydroxy-5-polyprenylbenzoate; 3-Methoxy-4-hydroxy-5-polyprenylbenzoate; 2-Polyprenyl-3-methyl-6-methoxy-1,4-benzoquinone; 2-Polyprenyl-3-methyl-5-hydroxy-6-methoxy-1,4-benzoquinone; 2-Methyl-6-solanyl-1,4-benzoquinol; Geranyl-hydroxybenzoate; 3''-Hydroxy-geranylhydroquinone; Deoxyshikonin; Dihydroechinofuran; Dihydroshikonofuran; Demethylmenaquinol; 2-Methoxy-6-all-trans-polyprenyl-1,4-benzoquinol; 5-Methoxy-2-methyl-3-(all-trans-polyprenyl)benzene-1,4-diol; 2,3-Epoxymenaquinone; 6-Geranylgeranyl-2-methylbenzene-1,4-diol; 6-Geranylgeranyl-2,3-dimethylbenzene-1,4-diol; 3-[(1-Carboxyvinyl)oxy]benzoate; 6-Amino-6-deoxyfutalosine; Demethylphylloquinol; 3-Demethylubiquinol; 2-Carboxy-1,4-naphthoquinone

## Related pathways
* Oxidative phosphorylation; Phenylalanine, tyrosine and tryptophan biosynthesis; Terpenoid backbone biosynthesis
